# Peroxisome - Nymphaea colorata (blue-petal water lily)
KEGG pathway ncol04146
Organism: Nymphaea colorata (blue-petal water lily) (Eukaryotes > Plants > Basal angiosperms > Water-lily family)
Projected from a reference pathway through KEGG orthologs, so not all of it need apply to this organism.
Class: Cellular Processes > Transport and catabolism

Peroxisomes are essential organelles that play a key role in redox signalling and lipid homeostasis. They contribute to many crucial metabolic processes such as fatty acid oxidation, biosynthesis of ether lipids and free radical detoxification. The biogenesis of peroxisomes starts with the early peroxins PEX3, PEX16 and PEX19 and proceeds via several steps. The import of membrane proteins into peroxisomes needs PEX19 for recognition, targeting and insertion via docking at PEX3. Matrix proteins in the cytosol are recognized by peroxisomal targeting signals (PTS) and transported to the docking complex at the peroxisomal membrane. Peroxisomes' deficiencies lead to severe and often fatal inherited peroxisomal disorders (PD). PDs are usually classified in two groups. The first group is disorders of peroxisome biogenesis which include Zellweger syndrome, and the second group is single peroxisomal enzyme deficiencies.

## Interactions and regulation (reference wiring, genes placed by orthology)
* 116267556 [PEX1] is linked to 116264044 [PEX6] (relation type not given).
* 116267521 [PEX13] is linked to 116247986 [PEX14] (relation type not given).
* 116250228 [PEX5] is linked to 116247986 [PEX14] (relation type not given).

## Genes
* 116261470: peroxisome biogenesis protein 16 [K13335]
* 116248292: peroxisome biogenesis protein 3-2-like [K13336]
* 116258145: peroxisome biogenesis protein 19-1-like [K13337]
* 116267556: peroxisome biogenesis protein 1 isoform X1 [K13338; EC 3.6.4.-]
* 116264044: peroxisome biogenesis protein 6 isoform X1 [K13339; EC 3.6.4.-]
* 116250228: peroxisome biogenesis protein 5 [K13342]
* 116247986: peroxisomal membrane protein PEX14 [K13343]
* 116267521: peroxisomal membrane protein 13 [K13344]
* 116265934: peroxisome biogenesis protein 12 isoform X1 [K13345]
* 116258746: peroxisome biogenesis factor 10 [K13346; EC 2.3.2.27]
* 116256502: peroxisome biogenesis protein 2 [K06664; EC 2.3.2.27, 2.3.2.36]
* 116263894: peroxisomal membrane protein PMP22-like [K13347]
* 116265184: peroxisomal membrane protein PMP22 [K13347]
* 116246171: protein sym-1 [K13347]
* 116250786: uncharacterized protein LOC116250786 isoform X2 [K13348]
* 116267221: protein sym-1 isoform X1 [K13348]
* 116256894: protein SYM1-like [K13348]
* 116246352: uncharacterized protein LOC116246352 [K13348]
* 116248293: protein SYM1-like isoform X1 [K13348]
* 116254749: peroxisomal nicotinamide adenine dinucleotide carrier [K13354]
* 116255768: peroxisomal nicotinamide adenine dinucleotide carrier-like isoform X2 [K13354]
* 116248481: 2-hydroxyacyl-CoA lyase [K12261; EC 4.1.2.63]
* 116245035: uncharacterized protein LOC116245035 [K00477; EC 1.14.11.18]
* 116259651: phytanoyl-CoA dioxygenase isoform X1 [K00477; EC 1.14.11.18]
* 116252729: peroxisomal acyl-coenzyme A oxidase 1-like [K00232; EC 1.3.3.6]
* 116252984: acyl-coenzyme A oxidase 4, peroxisomal [K00232; EC 1.3.3.6]
* 116244843: acyl-coenzyme A oxidase 2, peroxisomal [K00232; EC 1.3.3.6]
* 116245310: acyl-coenzyme A oxidase 4, peroxisomal [K00232; EC 1.3.3.6]
* 116259252: acyl-coenzyme A oxidase 3, peroxisomal [K00232; EC 1.3.3.6]
* 116253541: 3-ketoacyl-CoA thiolase 2, peroxisomal-like [K07513; EC 2.3.1.16]
* 116265507: 3-ketoacyl-CoA thiolase 2, peroxisomal-like [K07513; EC 2.3.1.16]
* 116245061: LOW QUALITY PROTEIN: uncharacterized protein LOC116245061 [K07513; EC 2.3.1.16]
* 116251308: peroxisomal 2,4-dienoyl-CoA reductase [(3E)-enoyl-CoA-producing] [K13237; EC 1.3.1.124]
* 116244776: uncharacterized protein LOC116244776 [K13237; EC 1.3.1.124]
* 116258087: delta(3,5)-Delta(2,4)-dienoyl-CoA isomerase, peroxisomal [K12663; EC 5.3.3.21]
* 116261392: ABC transporter D family member 1 [K25819; EC 7.6.2.4]
* 116249765: probable acyl-activating enzyme 16, chloroplastic isoform X1 [K01897; EC 6.2.1.3]
* 116252893: probable CoA ligase CCL6 [K01897; EC 6.2.1.3]
* 116263383: long chain acyl-CoA synthetase 1-like isoform X1 [K01897; EC 6.2.1.3]
* 116263838: long chain acyl-CoA synthetase 4 [K01897; EC 6.2.1.3]
* 116254889: long chain acyl-CoA synthetase 1-like isoform X1 [K01897; EC 6.2.1.3]
* 116266583: long chain acyl-CoA synthetase 6, peroxisomal-like [K01897; EC 6.2.1.3]
* 116256751: long chain acyl-CoA synthetase 9, chloroplastic [K01897; EC 6.2.1.3]
* 116258546: long chain acyl-CoA synthetase 8-like isoform X1 [K01897; EC 6.2.1.3]
* 116246073: nudix hydrolase 19, chloroplastic [K03426; EC 3.6.1.22]
* 116262997: fatty acyl-CoA reductase 2, chloroplastic-like [K13356; EC 1.2.1.84]
* 116264957: fatty acyl-CoA reductase 3-like [K13356; EC 1.2.1.84]
* 116267375: putative fatty acyl-CoA reductase 7 [K13356; EC 1.2.1.84]
* 116267424: fatty acyl-CoA reductase 3-like [K13356; EC 1.2.1.84]
* 116257837: fatty acyl-CoA reductase 3-like [K13356; EC 1.2.1.84]
* 116257922: fatty acyl-CoA reductase 3-like [K13356; EC 1.2.1.84]
* 116258751: fatty acyl-CoA reductase 6, chloroplastic-like isoform X1 [K13356; EC 1.2.1.84]
* 116259238: fatty acyl-CoA reductase 2, chloroplastic-like [K13356; EC 1.2.1.84]
* 116259301: fatty acyl-CoA reductase 2, chloroplastic-like [K13356; EC 1.2.1.84]
* 116259576: uncharacterized protein LOC116259576 [K13356; EC 1.2.1.84]
* 116259578: fatty acyl-CoA reductase 2, chloroplastic-like [K13356; EC 1.2.1.84]
* 116259579: uncharacterized protein LOC116259579 [K13356; EC 1.2.1.84]
* 116259825: mevalonate kinase [K00869; EC 2.7.1.36]
* 116267896: serine--glyoxylate aminotransferase [K00830; EC 2.6.1.44, 2.6.1.45, 2.6.1.51]
* 116264829: isocitrate dehydrogenase [NADP]-like [K00031; EC 1.1.1.42]
* 116255121: isocitrate dehydrogenase [NADP] isoform X1 [K00031; EC 1.1.1.42]
* 116268182: LOW QUALITY PROTEIN: uncharacterized protein LOC116268182 [K00031; EC 1.1.1.42]
* 116264246: probable sarcosine oxidase [K00306; EC 1.5.3.1, 1.5.3.7]
* 116255438: uncharacterized protein LOC116255438 [K01640; EC 4.1.3.4]
* 116264520: peroxisomal (S)-2-hydroxyacid oxidase GLO4-like isoform X1 [K11517; EC 1.1.3.15]
* 116267581: glycolate oxidase 1 isoform X1 [K11517; EC 1.1.3.15]
* 116252438: catalase isozyme 1-like [K03781; EC 1.11.1.6]
* 116252439: catalase isozyme 1 [K03781; EC 1.11.1.6]
* 116268411: LOW QUALITY PROTEIN: uncharacterized protein LOC116268411 [K03781; EC 1.11.1.6]
* 116255060: superoxide dismutase [Cu-Zn] 1 [K04565; EC 1.15.1.1]
* 116266153: LOW QUALITY PROTEIN: superoxide dismutase [Cu-Zn], chloroplastic [K04565; EC 1.15.1.1]
* 116256891: superoxide dismutase [Cu-Zn] 2 [K04565; EC 1.15.1.1]
* 116261768: superoxide dismutase [Mn], mitochondrial-like [K04564; EC 1.15.1.1]
* 116252227: superoxide dismutase [Fe], chloroplastic-like isoform X1 [K04564; EC 1.15.1.1]
* 116252681: superoxide dismutase [Fe], chloroplastic-like [K04564; EC 1.15.1.1]
* 116265130: superoxide dismutase [Fe], chloroplastic-like [K04564; EC 1.15.1.1]
* 116246899: superoxide dismutase [Fe] 2, chloroplastic [K04564; EC 1.15.1.1]
* 116255762: LOW QUALITY PROTEIN: xanthine dehydrogenase 1-like [K00106; EC 1.17.1.4, 1.17.3.2]
* 116257983: tropinone reductase-like 3 [K11147; EC 1.1.-.-]
